One subsystem of EMBL GEMs Catenulispora acidiphila DSM 44928, a genome-scale metabolic model of Catenulispora acidiphila DSM 44928: 94 reactions and 122 genes.
The model file names no subsystems; reactions are grouped by the subsystem or pathway that their identifiers have in BiGG, VMH, KEGG or MetaCyc, so a group may be only a fragment of its pathway.

reaction | equation | compartment | EC | gene rule | PMID
S-Propane-1,2-diol facilitated transport | (S)-Propane-1,2-diol [extracellular space] <-> (S)-Propane-1,2-diol [cytosol] | several | - | WP_041542399.1 | -
2hh24dd hydratase | H2O + 2-Hydroxyhepta-2-4-dienedioate -> 2,4-Dihydroxyhept-2-enedioate | cytosol | - | WP_015794131.1 | -
2,4-dihydroxyhept-2-ene-1,7-dioic acid aldolase | 2,4-Dihydroxyhept-2-enedioate -> Pyruvate + Succinic semialdehyde | cytosol | 4.1.2.52 | WP_015792529.1 | -
2-dehydro-3-deoxy-6-phosphogalactonate aldolase | 2-Dehydro-3-deoxy-D-galactonate 6-phosphate <-> Glyceraldehyde 3-phosphate + Pyruvate | cytosol | 4.1.2.55 | - | -
Tagatose-bisphosphate aldolase | D-Tagatose 1,6-biphosphate <-> Dihydroxyacetone phosphate + Glyceraldehyde 3-phosphate | cytosol | 4.1.2.40 | - | -
Rhamnulose-1-phosphate aldolase | L-Rhamnulose 1-phosphate <-> Dihydroxyacetone phosphate + L-Lactaldehyde | cytosol | 4.1.2.19 | - | -
Lactaldehyde dehydrogenase | H2O + L-Lactaldehyde + NAD+ -> 2 H+ + L-Lactate + NADH | cytosol | 1.2.1.22 | WP_015793119.1 or WP_015794482.1 or WP_041541109.1 | -
Methylisocitrate lyase | Methylisocitrate <-> Pyruvate + Succinate | cytosol | 4.1.3.30 | WP_012786507.1 or WP_015793410.1 | -
5-dehydro-D-gluconate reductase | 5-Dehydro-D-gluconate + H+ + NADPH <-> D-Gluconate + NADP+ | cytosol | 1.1.1.69 | WP_012785062.1 or WP_015793815.1 | -
Gluconokinase | ATP + D-Gluconate -> 6-Phospho-D-gluconate + ADP + H+ | cytosol | 2.7.1.12 | WP_015794744.1 or WP_015795397.1 | -
Arbutin 6-phosphate glucohydrolase | Arbutin 6-phosphate + H2O -> D-Glucose 6-phosphate + Hydroquinone | cytosol | 3.2.1.86 | WP_015793921.1 or WP_015795904.1 | -
Alpha,alpha-trehalose-phosphate synthase (UDP-forming) | D-Glucose 6-phosphate + UDPglucose -> H+ + Alpha,alpha'-Trehalose 6-phosphate + UDP | cytosol | 2.4.1.15 | WP_012786757.1 | -
Trehalose-phosphatase | H2O + Alpha,alpha'-Trehalose 6-phosphate -> Phosphate + Trehalose | cytosol | 3.1.3.12 | WP_085953858.1 or (WP_015792917.1 and WP_015794987.1) | -
Alpha,alpha-trehalase | H2O + Trehalose -> 2 D-Glucose | cytosol | 3.2.1.28 | - | -
Xylose isomerase | D-Glucose <-> D-Fructose | cytosol | 5.3.1.5 | WP_015795262.1 | -
Hexokinase (D-fructose:ATP) | ATP + D-Fructose -> ADP + D-Fructose 6-phosphate + H+ | cytosol | 2.7.1.4 | WP_012786764.1 or WP_015794340.1 | -
Mannose-6-phosphate isomerase | D-Mannose 6-phosphate <-> D-Fructose 6-phosphate | cytosol | 5.3.1.8 | WP_012786459.1 | -
N-acetylmuramate 6-phosphate hydrolase | N-acetylmuramate 6-phosphate + H2O -> N-Acetyl-D-glucosamine 6-phosphate + D-Lactate | cytosol | 4.2.1.126 | WP_015793109.1 | -
N-acetylglucosamine-6-phosphate deacetylase | N-Acetyl-D-glucosamine 6-phosphate + H2O -> Acetate + D-Glucosamine 6-phosphate | cytosol | 3.5.1.25 | WP_015796678.1 | -
Glucosamine-6-phosphate deaminase | D-Glucosamine 6-phosphate + H2O -> D-Fructose 6-phosphate + Ammonium | cytosol | 3.5.99.6 | WP_012786174.1 or WP_015794496.1 | -
Alcohol dehydrogenase (glycerol) | D-Glyceraldehyde + H+ + NADH <-> Glycerol + NAD+ | cytosol | 1.1.1.72 | WP_015794482.1 or WP_015797289.1 | -
Glycerol kinase | ATP + Glycerol -> ADP + Glycerol 3-phosphate + H+ | cytosol | 2.7.1.30 | WP_015793712.1 | -
Aldehyde dehydrogenase (phenylacetaldehyde, NAD) | H2O + NAD+ + Phenylacetaldehyde <-> 2 H+ + NADH + Phenylacetic acid | cytosol | 1.2.1.5 | WP_012786014.1 or WP_012786344.1 | -
Phenylacetate-CoA ligase | ATP + CoA + Phenylacetic acid -> AMP + Phenylacetyl-CoA + Diphosphate | cytosol | 6.2.1.30 | WP_015792300.1 or WP_015794765.1 | -
Ring 1,2-phenylacetyl-CoA epoxidase (NADPH) | H+ + NADPH + O2 + Phenylacetyl-CoA -> H2O + NADP+ + Ring 1,2-epoxyphenylacetyl-CoA | cytosol | - | - | -
Ring 1,2-epoxyphenylacetyl-CoA isomerase (oxepin-CoA forming) | Ring 1,2-epoxyphenylacetyl-CoA <-> 2-oxepin-2(3H)-ylideneacetyl-CoA | cytosol | - | WP_015796492.1 | -
Oxepin-CoA hydrolase/ 3-oxo-5,6-dehydrosuberyl-CoA semialdehyde dehydrogenase (NADP+) | 2-oxepin-2(3H)-ylideneacetyl-CoA + 2 H2O + NADP+ -> 3-oxo-5,6-dehydrosuberyl-CoA + 2 H+ + NADPH | cytosol | - | WP_015792935.1 | -
3-oxo-5,6-dehydrosuberyl-CoA thiolase | 3-oxo-5,6-dehydrosuberyl-CoA + CoA -> 2,3-dehydroadipyl-CoA + Acetyl-CoA | cytosol | 2.3.1.223 | WP_015794766.1 and WP_015796492.1 | -
2,3-dehydroadipyl-CoA hydratase | 2,3-dehydroadipyl-CoA + H2O <-> (3S)-3-Hydroxyadipyl-CoA | cytosol | 4.2.1.17 | WP_015793891.1 or WP_015795347.1 | -
3-hydroxyadipyl-CoA dehydrogenase (NAD+) | (3S)-3-Hydroxyadipyl-CoA + NAD+ <-> H+ + NADH + 3-Oxoadipyl-CoA | cytosol | 1.1.1.35 | WP_015794767.1 | -
Aldehyde dehydrogenase (propanal, NADP) | H2O + NADP+ + Propanal -> 2 H+ + NADPH + Propionate (n-C3:0) | cytosol | - | WP_015793119.1 | -
Acetate-CoA ligase (ADP-forming) | ATP + CoA + Propionate (n-C3:0) -> ADP + Phosphate + Propanoyl-CoA | cytosol | 6.2.1.13 | WP_012786404.1 | -
2-methylcitrate synthase | H2O + Oxaloacetate + Propanoyl-CoA -> 2-Methylcitrate + CoA + H+ | cytosol | 2.3.3.5 | WP_012786340.1 | -
2-methylcitrate dehydratase | 2-Methylcitrate -> Cis-2-Methylaconitate + H2O | cytosol | 4.2.1.79 | - | -
2-methylisocitrate dehydratase | Cis-2-Methylaconitate + H2O <-> Methylisocitrate | cytosol | 4.2.1.99 | WP_015792770.1 or WP_041540131.1 | -
Phosphate acetyltransferase | Phosphate + Propanoyl-CoA -> CoA + Propanoyl phosphate | cytosol | 2.3.1.8 | - | -
Propionate kinase | ADP + Propanoyl phosphate <-> ATP + Propionate (n-C3:0) | cytosol | 2.7.2.15 | WP_015794779.1 | -
Aldehyde dehydrogenase (butanal, NAD) | Butanal + H2O + NAD+ -> Butyrate (n-C4:0) + 2 H+ + NADH | cytosol | - | WP_041541109.1 | -
Allantoate amidohydrolase | Allantoate + 2 H+ + 2 H2O -> CO2 + 2 Ammonium + (-)-Ureidoglycolate | cytosol | 3.5.3.9 | WP_041540939.1 | -
L-arabinose isomerase | L-Arabinose <-> L-Ribulose | cytosol | 5.3.1.4 | WP_015793303.1 | -
L-ribulokinase (L-ribulose) | ATP + L-Ribulose -> ADP + H+ + L-Ribulose 5-phosphate | cytosol | 2.7.1.16 | WP_015793305.1 | -
L-ribulose-phosphate 4-epimerase | L-Ribulose 5-phosphate <-> D-Xylulose 5-phosphate | cytosol | 5.1.3.4 | WP_015793304.1 | -
Arginine deiminase | L-Arginine + H2O -> L-Citrulline + Ammonium | cytosol | 3.5.3.6 | WP_015796518.1 | -
6-phospho-beta-glucosidase | H2O + 6pgg c -> D-Glucose 6-phosphate + D-Glucose | cytosol | - | WP_015793921.1 or WP_015795904.1 | -
3,5-cyclic-nucleotide phosphodiesterase | H2O + Cyclic diguanosine monophosphate -> H+ + 5-Phosphoguanylyl(3->5)guanosine | cytosol | - | WP_012784393.1 or WP_012784827.1 or WP_012787544.1 or WP_015793747.1 or WP_015794375.1 or WP_015796283.1 or WP_015796284.1 or WP_041543554.1 or WP_083795564.1 | -
2-dehydro-3-deoxygluconokinase | 2-Dehydro-3-deoxy-D-gluconate + ATP -> 2-Dehydro-3-deoxy-D-gluconate 6-phosphate + ADP + H+ | cytosol | 2.7.1.45 | WP_015793605.1 | -
Dihydroxyacetone phosphotransferase | Dihydroxyacetone + Phosphoenolpyruvate -> Dihydroxyacetone phosphate + Pyruvate | cytosol | 2.7.1.121 | WP_012785318.1 and WP_012785321.1 and WP_012785322.1 and WP_015792158.1 and WP_015796663.1 | -
Deoxyribokinase | ATP + Deoxyribose -> 2-Deoxy-D-ribose 5-phosphate + ADP + H+ | cytosol | 2.7.1.15 | WP_015793282.1 | -
Deoxyribose-phosphate aldolase | 2-Deoxy-D-ribose 5-phosphate -> Acetaldehyde + Glyceraldehyde 3-phosphate | cytosol | 4.1.2.4 | WP_012785029.1 or WP_015793257.1 | -
Aldehyde dehydrogenase (acetaldehyde, NAD) | Acetaldehyde + H2O + NAD+ -> Acetate + 2 H+ + NADH | cytosol | 1.2.1.5 | WP_012786337.1 or WP_012786344.1 or WP_015793119.1 or WP_041541109.1 | -
Aldehyde dehydrogenase (acetaldehyde, NADP) | Acetaldehyde + H2O + NADP+ -> Acetate + 2 H+ + NADPH | cytosol | 1.2.1.5 | WP_015793119.1 | -
D(-)-tartrate dehydratase | D-tartrate -> H2O + Oxaloacetate | cytosol | 4.2.1.81 | WP_012784943.1 | -
Formyl-CoA Transferase | Formyl-CoA + Oxalate <-> Formate + Oxalyl-CoA | cytosol | 2.8.3.16 | WP_015797009.1 | -
Fructose-1-phosphate kinase | ATP + D-Fructose 1-phosphate -> ADP + D-Fructose 1,6-bisphosphate + H+ | cytosol | 2.7.1.56 | WP_015793860.1 or WP_015794494.1 | -
Galactonate dehydratase | D-Galactonate -> 2-Dehydro-3-deoxy-D-galactonate + H2O | cytosol | 4.2.1.6 | WP_015793602.1 | -
2-dehydro-3-deoxygalactonokinase | 2-Dehydro-3-deoxy-D-galactonate + ATP -> 2-Dehydro-3-deoxy-D-galactonate 6-phosphate + ADP + H+ | cytosol | 2.7.1.58 | - | -
A-galactosidase (melibiose) | H2O + Melibiose -> D-Galactose + D-Glucose | cytosol | 3.2.1.22 | WP_012786763.1 or WP_012786818.1 or WP_015793283.1 or WP_015794445.1 | -
Galactokinase | ATP + D-Galactose <-> ADP + Alpha-D-Galactose 1-phosphate + H+ | cytosol | 2.7.1.6 | WP_015795836.1 | -
UDPglucose--hexose-1-phosphate uridylyltransferase | Alpha-D-Galactose 1-phosphate + UDPglucose <-> D-Glucose 1-phosphate + UDPgalactose | cytosol | 2.7.7.12 | WP_015794526.1 | -
UDPglucose 4-epimerase | UDPglucose <-> UDPgalactose | cytosol | 5.1.3.2 | WP_012784938.1 or WP_012785682.1 or WP_015793155.1 or WP_015795403.1 or WP_015796722.1 or WP_015796885.1 or WP_015797048.1 or WP_015797257.1 | -
Glucarate dehydratase | D-Glucarate -> 5-Dehydro-4-deoxy-D-glucarate + H2O | cytosol | 4.2.1.40 | WP_012786168.1 or WP_015793510.1 or WP_015793744.1 | -
5-dehydro-4-deoxyglucarate aldolase | 5-Dehydro-4-deoxy-D-glucarate -> 2-Hydroxy-3-oxopropanoate + Pyruvate | cytosol | 4.1.2.20 | - | -
Hydroxypyruvate isomerase | Hydroxypyruvate <-> 2-Hydroxy-3-oxopropanoate | cytosol | 5.3.1.22 | WP_015793320.1 | -
Tartronate semialdehyde reductase | 2-Hydroxy-3-oxopropanoate + H+ + NADH <-> (R)-Glycerate + NAD+ | cytosol | 1.1.1.60 | WP_015793319.1 | -
Galactitol-1-phosphate dehydrogenase | Galactitol 1-phosphate + NAD+ <-> H+ + NADH + D-Tagatose 6-phosphate | cytosol | 1.1.1.251, 1.1.1. | WP_015793539.1 | -
Phosphofructokinase | ATP + D-Tagatose 6-phosphate -> ADP + H+ + D-Tagatose 1,6-biphosphate | cytosol | 2.7.1.56 | WP_015793860.1 | -
Hydroxypyruvate reductase (NADH) | H+ + Hydroxypyruvate + NADH -> (R)-Glycerate + NAD+ | cytosol | 1.1.1.81 | WP_041540463.1 | -
Ketoinositol reductase | Myo-Inositol + NADP+ <-> H+ + NADPH + 2-Inosose | cytosol | - | WP_015793259.1 or WP_015796451.1 | -
B-galactosidase | H2O + Lactose -> D-Galactose + D-Glucose | cytosol | 3.2.1.23 | WP_012786241.1 or WP_015793550.1 or WP_015794032.1 or WP_083796116.1 | -
B-galactosidase | H2O + Lactose -> D-Galactose + D-Glucose | periplasm | 3.2.1.23 | WP_015793472.1 or WP_015794032.1 | -
Maltodextrin glucosidase (maltoheptaose) | H2O + Maltoheptaose -> D-Glucose + Maltohexaose | cytosol | 3.2.1.20 | WP_012786818.1 or WP_015794445.1 | -
Maltodextrin glucosidase (maltohexaose) | H2O + Maltohexaose -> D-Glucose + Maltopentaose | cytosol | 3.2.1.20 | WP_012786818.1 or WP_015794445.1 | -
Maltodextrin glucosidase (maltopentaose) | H2O + Maltopentaose -> D-Glucose + Maltotetraose | cytosol | 3.2.1.74 | WP_012786818.1 or WP_015794445.1 | -
Maltodextrin glucosidase (maltotetraose) | H2O + Maltotetraose -> D-Glucose + Maltotriose | cytosol | - | WP_012786818.1 or WP_015794445.1 | -
Maltodextrin glucosidase (maltotriose) | H2O + Maltotriose -> D-Glucose + Maltose | cytosol | 3.2.1.20 | WP_012786818.1 or WP_015794445.1 | -
Methylmalonyl-CoA mutase | Succinyl-CoA -> (S)-Methylmalonyl-CoA | cytosol | - | WP_012785445.1 | -
Methylmalonyl-CoA epimerase | (R)-Methylmalonyl-CoA <-> (S)-Methylmalonyl-CoA | cytosol | 5.1.99.1 | WP_012785477.1 or WP_015794025.1 | -
Methylmalonyl-CoA mutase | Succinyl-CoA -> (R)-Methylmalonyl-CoA | cytosol | 5.4.99.2 | WP_012785445.1 or (WP_012785004.1 and WP_015796542.1) | -
Phosphoglycolate phosphatase | 2-Phosphoglycolate + H2O -> Glycolate + Phosphate | cytosol | 3.1.3.18 | WP_015793997.1 or WP_015794250.1 or WP_083796131.1 | -
Glycolate oxidase | Glycolate + Ubiquinone-8 -> Glyoxylate + Ubiquinol-8 | cytosol | - | WP_012786039.1 or (WP_015794556.1 and WP_015794561.1 and WP_083795863.1) | -
Glycolate oxidase | Glycolate + Menaquinone 8 -> Glyoxylate + Menaquinol 8 | cytosol | - | WP_012786039.1 or (WP_015794556.1 and WP_015794561.1 and WP_083795863.1) | -
Glycolate oxidase | 2-Demethylmenaquinone 8 + Glycolate -> 2-Demethylmenaquinol 8 + Glyoxylate | cytosol | - | WP_012786039.1 or (WP_015794556.1 and WP_015794561.1 and WP_083795863.1) | -
Phosphomannomutase | D-Mannose 1-phosphate <-> D-Mannose 6-phosphate | cytosol | 5.4.2.8 | WP_012785033.1 or WP_012785198.1 or WP_015796153.1 | -
Mannose 6-phosphate phosphatase | H2O + D-Mannose 6-phosphate -> D-Mannose + Phosphate | cytosol | - | WP_015794027.1 | -
Hexokinase (D-mannose:ATP) | ATP + D-Mannose -> ADP + H+ + D-Mannose 6-phosphate | cytosol | 2.7.1.7 | WP_012786764.1 | -
Ribokinase | ATP + D-Ribose -> ADP + H+ + Alpha-D-Ribose 5-phosphate | cytosol | 2.7.1.15 | WP_015793282.1 or WP_083796180.1 | -
L-rhamnose isomerase | L-Rhamnose <-> L-Rhamnulose | cytosol | 5.3.1.14 | WP_015795287.1 | -
Rhamnulokinase | ATP + L-Rhamnulose -> ADP + H+ + L-Rhamnulose 1-phosphate | cytosol | 2.7.1.5 | WP_015795285.1 | -
Sucrose hydrolyzing enzyme | H2O + Sucrose -> D-Fructose + D-Glucose | cytosol | 3.2.1.48 | - | -
Taurine dioxygenase | 2-Oxoglutarate + O2 + Taurine -> Aminoacetaldehyde + CO2 + H+ + Sulfite + Succinate | cytosol | 1.14.11.17 | WP_015794329.1 | -
4-methyl-2-oxopentaoate dehydrogenase (ferredoxin) | 4-Methyl-2-oxopentanoate + CoA + Ferredoxin (oxidized form 4:2) <-> CO2 + H+ + Isovaleryl-CoA + Ferredoxin (reduced form 4:2) | cytosol | - | - | -
3-methyl-2-oxopentanoate dehydrogenase (ferredoxin) | (S)-3-Methyl-2-oxopentanoate + CoA + Ferredoxin (oxidized form 4:2) <-> CO2 + H+ + 2-Methylbutanoyl-CoA + Ferredoxin (reduced form 4:2) | cytosol | - | - | -
Xylose isomerase | D-Xylose <-> D-Xylulose | cytosol | 5.3.1.5 | WP_015795262.1 | -
Xylulokinase | ATP + D-Xylulose -> ADP + H+ + D-Xylulose 5-phosphate | cytosol | 2.7.1.17 | WP_015793345.1 or WP_015795261.1 | -

Genes: WP_041542399.1, WP_015794131.1, WP_012785062.1, WP_015793815.1, WP_015793921.1, WP_015795904.1, WP_012786404.1, WP_015793109.1, WP_015796678.1, WP_015794482.1, WP_015797289.1, WP_012786014.1, WP_012786344.1, WP_012786337.1, WP_015793119.1, WP_041541109.1, WP_041540939.1, WP_015793303.1, WP_015796518.1, WP_012784393.1, WP_012784827.1, WP_012787544.1, WP_015793747.1, WP_015794375.1, WP_015796283.1, WP_015796284.1, WP_041543554.1, WP_083795564.1, WP_015793605.1, WP_015793891.1, WP_015795347.1, WP_012785318.1, WP_012785321.1, WP_012785322.1, WP_015792158.1, WP_015796663.1, WP_015792529.1, WP_015793282.1, WP_012785029.1, WP_015793257.1, WP_012784943.1, WP_015797009.1, WP_015793860.1, WP_015794494.1, WP_012786174.1, WP_015794496.1, WP_015793602.1, WP_015795836.1, WP_012786763.1, WP_012786818.1, WP_015793283.1, WP_015794445.1, WP_012786168.1, WP_015793510.1, WP_015793744.1, WP_015793539.1, WP_012786039.1, WP_015794556.1, WP_015794561.1, WP_083795863.1, WP_015793712.1, WP_015794744.1, WP_015795397.1, WP_015794767.1, WP_012786764.1, WP_015794340.1, WP_015793320.1, WP_041540463.1, WP_015793259.1, WP_015796451.1, WP_012786241.1, WP_015793550.1, WP_015794032.1, WP_083796116.1, WP_015793472.1, WP_012786459.1, WP_012786507.1, WP_015793410.1, WP_012786340.1, WP_015792770.1, WP_041540131.1, WP_012785477.1, WP_015794025.1, WP_012785445.1, WP_012785004.1, WP_015796542.1, WP_015794027.1, WP_015792935.1, WP_015794766.1, WP_015796492.1, WP_015792300.1, WP_015794765.1, WP_015793997.1, WP_015794250.1, WP_083796131.1, WP_012785033.1, WP_012785198.1, WP_015796153.1, WP_015794779.1, WP_083796180.1, WP_015793305.1, WP_015793304.1, WP_015795287.1, WP_015795285.1, WP_015794329.1, WP_085953858.1, WP_015792917.1, WP_015794987.1, WP_012786757.1, WP_015793319.1, WP_012784938.1, WP_012785682.1, WP_015793155.1, WP_015795403.1, WP_015796722.1, WP_015796885.1, WP_015797048.1, WP_015797257.1, WP_015794526.1, WP_015795262.1, WP_015793345.1, WP_015795261.1

Subsystem: Alternate Carbon Metabolism